Chromatin organisation > organelle machinery > SWI-B chromatin-remodeling complexes
Musa acuminata, MapMan bin assignment (PLAZA 5.0)

Identifier: 12.6.1
Parent bin: Chromatin organisation > organelle machinery
Child terms with annotated genes: Chromatin organisation > organelle machinery > SWI-B chromatin-remodeling complexes > component SWIB (7)

Chromatin organisation > organelle machinery > SWI-B chromatin-remodeling complexes > component SWIB (7):
Ma03_g13560, Ma03_g31400, Ma04_g05750, Ma04_g12450, Ma07_g17100, Ma07_g27870, Ma10_g18090
